# Penicillin and cephalosporin biosynthesis - Schizosaccharomyces osmophilus (fission yeast)
KEGG pathway som00311
Organism: Schizosaccharomyces osmophilus (fission yeast) (Eukaryotes > Fungi > Ascomycetes > Schizosaccharomycetes)
The steps and any description are KEGG's general ones. This genome's genes are matched to them by orthology.
Only part of this genome's gene assignments is listed here.
Class: Metabolism > Biosynthesis of other secondary metabolites

## Reactions
Cephalosporin C => (7R)-7-(5-Carboxy-5-oxopentanoyl)aminocephalosporinate. Cephalosporin C + H2O + Oxygen <=> (7R)-7-(5-Carboxy-5-oxopentanoyl)aminocephalosporinate + Ammonia + Hydrogen peroxide (R07400, EC 1.4.3.3). Catalysed by D-amino-acid oxidase: dao1 (SOMG_02970).
